Organism: Croceibacterium salegens. Proteins placed by automatic annotation (unreviewed entries).

Sub-pathway: isopentenyl diphosphate from 1-deoxy-D-xylulose 5-phosphate
Step 1 of 6: 1-deoxy-D-xylulose-5-phosphate reductoisomerase (EC 1.1.1.267). Genes: GRI89_01650 (A0A6I4SRR4)
  2-C-methyl-D-erythritol 4-phosphate + NADP(+) = 1-deoxy-D-xylulose 5-phosphate + NADPH + H(+) [RHEA:13717]
Step 3 of 6: 4-(cytidine 5'-diphospho)-2-C-methyl-D-erythritol kinase (EC 2.7.1.148). Genes: ispE (GRI89_08145, A0A6I4SWP8)
  4-CDP-2-C-methyl-D-erythritol + ATP = 4-CDP-2-C-methyl-D-erythritol 2-phosphate + ADP + H(+) [RHEA:18437]
Step 4 of 6: 2-C-methyl-D-erythritol 2,4-cyclodiphosphate synthase (EC 4.6.1.12); 2-C-methyl-D-erythritol 4-phosphate cytidylyltransferase (EC 2.7.7.60). Genes: ispDF (GRI89_04860, A0A6I4SV02)
  4-CDP-2-C-methyl-D-erythritol 2-phosphate = 2-C-methyl-D-erythritol 2,4-cyclic diphosphate + CMP [RHEA:23864]
  2-C-methyl-D-erythritol 4-phosphate + CTP + H(+) = 4-CDP-2-C-methyl-D-erythritol + diphosphate [RHEA:13429]
Step 5 of 6: (E)-4-hydroxy-3-methylbut-2-enyl-diphosphate synthase (flavodoxin) (EC 1.17.7.3). Genes: ispG (GRI89_10805, A0A6I4SX55)
  (2E)-4-hydroxy-3-methylbut-2-enyl diphosphate + oxidized [flavodoxin] + H2O + 2 H(+) = 2-C-methyl-D-erythritol 2,4-cyclic diphosphate + reduced [flavodoxin] [RHEA:43604]
Step 6 of 6: 4-hydroxy-3-methylbut-2-enyl diphosphate reductase (EC 1.17.7.4). Genes: ispH (GRI89_00750, A0A6I4SQI1)
  isopentenyl diphosphate + 2 oxidized [2Fe-2S]-[ferredoxin] + H2O = (2E)-4-hydroxy-3-methylbut-2-enyl diphosphate + 2 reduced [2Fe-2S]-[ferredoxin] + 2 H(+) [RHEA:24488]
  dimethylallyl diphosphate + 2 oxidized [2Fe-2S]-[ferredoxin] + H2O = (2E)-4-hydroxy-3-methylbut-2-enyl diphosphate + 2 reduced [2Fe-2S]-[ferredoxin] + 2 H(+) [RHEA:24825]

Pathway: isopentenyl diphosphate biosynthesis via DXP pathway (isoprenoid biosynthesis) in Croceibacterium salegens.
